Pathway: Aminobenzoate degradation - Pseudomonas viciae
KEGG pathway pvk00627
Organism: Pseudomonas viciae (Prokaryotes > Bacteria > other Gammaproteobacteria > Pseudomonas)
Genes are placed on KEGG's reference pathway by orthology. The organism may not use every step.
Class: Metabolism > Xenobiotics biodegradation and metabolism

Reactions:
- 4-Hydroxy-3-methoxy-benzaldehyde => Vanillate. 4-Hydroxy-3-methoxy-benzaldehyde + NAD+ + H2O <=> Vanillate + NADH + H+ (R05699, EC 1.2.1.67). Catalysed by vanillin dehydrogenase: EPZ47_14270.
- Vanillate => 3,4-Dihydroxybenzoate. Vanillate + Oxygen + NADH + H+ <=> 3,4-Dihydroxybenzoate + NAD+ + H2O + Formaldehyde (R05274, EC 1.14.13.82). Catalysed by vanillate monooxygenase: EPZ47_14290; vanillate monooxygenase ferredoxin subunit: EPZ47_14285, EPZ47_23855.
- Phenol => 4-Hydroxybenzoate. 4-Hydroxybenzoate <=> Phenol + CO2 (R01238, EC 4.1.1.61). Catalysed by flavin prenyltransferase: EPZ47_26185.
- Crotonoyl-CoA => (S)-3-Hydroxybutanoyl-CoA. (S)-3-Hydroxybutanoyl-CoA <=> Crotonoyl-CoA + H2O (R03026, EC 4.2.1.17). Catalysed by enoyl-CoA hydratase: EPZ47_14495.
- Benzonitrile => Benzoate. Benzonitrile + 2 H2O <=> Benzoate + Ammonia (R05591, EC 3.5.5.1). Catalysed by nitrilase: EPZ47_13415.
- Benzonitrile => Benzamide. Benzonitrile + H2O <=> Benzamide (R05596, EC 4.2.1.84). Catalysed by nitrile hydratase subunit alpha: nthA (EPZ47_15385); nitrile hydratase subunit beta: nthB (EPZ47_15390).
- Benzamide => Benzoate. Benzamide + H2O <=> Benzoate + Ammonia (R05590, EC 3.5.1.4). Catalysed by amidase: EPZ47_13310, EPZ47_15380, EPZ47_16765, EPZ47_23425.

Compounds on the reference map, across all species:
Catechol; Anthranilate; Phenol; 4-Hydroxybenzoate; Benzoate; 2,3-Dihydroxybenzoate; 3,4-Dihydroxybenzoate; Benzaldehyde; Aniline; p-Benzoquinone; Benzoyl-CoA; Hydroquinone; 4-Aminobenzoate; 3-Hydroxyanthranilate; 4-Hydroxybenzaldehyde; 4-Hydroxy-3-methoxy-benzaldehyde; 4-Nitrophenol; Crotonoyl-CoA; 1,2,3-Trihydroxybenzene; (S)-3-Hydroxybutanoyl-CoA; Gallate; o-Methoxyphenol; (R)-Mandelate; (S)-Mandelate; 2-Aminophenol; alpha-Oxo-benzeneacetic acid; Phloroglucinol; 2-Maleylacetate; 4-Nitrocatechol; Anthraniloyl-CoA; 4-Hydroxyaniline; Hydroxylaminobenzene; Phenolic phosphate; Benzene-1,2,4-triol; 4-Hydroxybenzoyl-CoA; (S)-4-Hydroxymandelate; 4-Nitrophenyl phosphate; 4-Hydroxyphenylglyoxylate; 2-Pyrone-4,6-dicarboxylate; 2-Aminomuconate semialdehyde; (1E)-4-Oxobut-1-ene-1,2,4-tricarboxylate; 4-Carboxy-2-hydroxymuconate semialdehyde; 2-Amino-5-oxocyclohex-1-enecarbonyl-CoA; 3-O-Methylgallate; Benzoyl phosphate; Vanillyl alcohol; 4-Aminobenzenesulfonate; Terephthalate; Parathion; Aminoparathion; Paraoxon; Diethylthiophosphoric acid; Diethylphosphoric acid; Vanillate; 4-Carboxy-4'-sulfoazobenzene; 4-Sulfocatechol; 3-Sulfomuconate; 4-Sulfolactone; Dihydrophloroglucinol; Nitrobenzene; Nitrosobenzene; 2-Hydroxy-1,4-benzoquinone; (R)-Mandelamide; 1,4-Cyclohexanedione; Benzonitrile; Benzamide; Syringic acid; 3-Nitrophenol; 3-Hydroxyaminophenol; Aminohydroquinone; Phenylboronic acid; o-Nitrobenzoate; o-Hydroxylaminobenzoate; Cyclopropanecarboxylate; Cyclopropanecarboxyl-CoA; 3-Hydroxy-5-oxohexanoate; 3-Hydroxy-5-oxohexanoyl-CoA; Thiobenzamide; Thiobenzamide S-oxide; Thiobenzamide S,S-dioxide; 5-Carboxyvanillic acid; 4-Carboxy-2-hydroxy-6-methoxy-6-oxohexa-2,4-dienoate; 5,5'-Dehydrodivanillate; 2,2',3-Trihydroxy-3'-methoxy-5,5'-dicarboxybiphenyl; 4-[2-(5-Carboxy-2-hydroxy-3-methoxyphenyl)-2-oxoethylidene]-2-hydroxy-2-pentenedioate; 4-Aminocatechol

Related pathways:
- Chlorocyclohexane and chlorobenzene degradation; Benzoate degradation; Tryptophan metabolism
